Butanoate metabolism - Thioalkalivibrio paradoxus
KEGG pathway tti00650
Organism: Thioalkalivibrio paradoxus (Prokaryotes > Bacteria > other Gammaproteobacteria > Thioalkalivibrio)
Genes are placed on KEGG's reference pathway by orthology. The organism may not use every step.
Class: Metabolism > Carbohydrate metabolism

## Reactions
* Acetyl-CoA <=> Acetoacetyl-CoA. 2 Acetyl-CoA <=> CoA + Acetoacetyl-CoA (R00238, EC 2.3.1.9). Catalysed by acetyl-CoA C-acetyltransferase: THITH_07015, THITH_10655.
* Succinate <=> Fumarate. Quinone + Succinate <=> Hydroquinone + Fumarate (R02164, EC 1.3.5.1). Catalysed by succinate dehydrogenase flavoprotein subunit: THITH_10600; succinate dehydrogenase flavoprotein subunit: sdhA (THITH_09435); succinate dehydrogenase iron-sulfur subunit: sdhB (THITH_09430); succinate dehydrogenase cytochrome b subunit: THITH_09445; succinate dehydrogenase membrane anchor subunit: THITH_09440; succinate dehydrogenase iron-sulfur subunit: frdB (THITH_10595); succinate dehydrogenase subunit C: THITH_10605.
* Pyruvate => (S)-2-Acetolactate. (S)-2-Acetolactate + CO2 <=> 2 Pyruvate (R00226, EC 2.2.1.6). Catalysed by acetolactate synthase I/II/III large subunit: THITH_03625; acetolactate synthase I/III small subunit: THITH_03630.
* Pyruvate => Acetyl-CoA. 2 Reduced ferredoxin + Acetyl-CoA + CO2 + 2 H+ <=> 2 Oxidized ferredoxin + Pyruvate + CoA (R01196, EC 1.2.7.1). Catalysed by pyruvate ferredoxin oxidoreductase alpha subunit: THITH_06955; pyruvate ferredoxin oxidoreductase beta subunit: THITH_06950; pyruvate ferredoxin oxidoreductase gamma subunit: THITH_06960.
* Crotonoyl-CoA <=> (S)-3-Hydroxybutanoyl-CoA. (S)-3-Hydroxybutanoyl-CoA <=> Crotonoyl-CoA + H2O (R03026, EC 4.2.1.17). Catalysed by 3-hydroxyacyl-CoA dehydrogenase / enoyl-CoA hydratase / 3-hydroxybutyryl-CoA epimerase: THITH_07010.
* (S)-3-Hydroxybutanoyl-CoA <=> Acetoacetyl-CoA. (S)-3-Hydroxybutanoyl-CoA + NAD+ <=> Acetoacetyl-CoA + NADH + H+ (R01975, EC 1.1.1.35). Catalysed by 3-hydroxyacyl-CoA dehydrogenase / enoyl-CoA hydratase / 3-hydroxybutyryl-CoA epimerase: THITH_07010.
* (S)-3-Hydroxybutanoyl-CoA <=> (R)-3-Hydroxybutanoyl-CoA (R03276, EC 5.1.2.3). Catalysed by 3-hydroxyacyl-CoA dehydrogenase / enoyl-CoA hydratase / 3-hydroxybutyryl-CoA epimerase: THITH_07010.
* (R)-3-Hydroxybutanoyl-CoA <=> Acetoacetyl-CoA. (R)-3-Hydroxybutanoyl-CoA + NADP+ <=> Acetoacetyl-CoA + NADPH + H+ (R01977, EC 1.1.1.36). Catalysed by acetoacetyl-CoA reductase: THITH_10670.
* (R)-3-Hydroxybutanoyl-CoA <=> Poly-beta-hydroxybutyrate. n (R)-3-Hydroxybutanoyl-CoA <=> Poly-beta-hydroxybutyrate + n CoA (R04254, EC 2.3.1.304). Catalysed by poly[(R)-3-hydroxyalkanoate] polymerase subunit PhaC: THITH_10645; poly[(R)-3-hydroxyalkanoate] polymerase subunit PhaE: THITH_10650.
